Organism: Gloeobacter violaceus PCC 7421. Proteins placed by automatic annotation (unreviewed entries).

Sub-pathway: D-ribose 5-phosphate from beta-D-ribopyranose
Step 2 of 2: ribokinase (EC 2.7.1.15). Genes: rbsK (gll2315, Q7NI68)
  D-ribose + ATP = D-ribose 5-phosphate + ADP + H(+) [RHEA:13697]

Pathway: D-ribose degradation (carbohydrate metabolism) in Gloeobacter violaceus PCC 7421.
